Cholesterol metabolism in Bacteroidetes bacterium oral taxon 272 str F0290
Subsystem of AGORA2 Bacteroidetes bacterium oral taxon 272 str F0290, a genome-scale metabolic model of Bacteroidetes bacterium oral taxon 272 str F0290, version 2.01. It holds 4 reactions and 3 genes.

- Dimethylallyl diphosphate + Isopentenyl diphosphate -> Geranyl diphosphate + Diphosphate in the cytosol. Dimethylallyltranstransferase (EC 2.5.1.1), encoded by unknown genes and HMPREF9012_RS02260 and unknown gene.
- Geranyl diphosphate + Isopentenyl diphosphate -> Farnesyl diphosphate + Diphosphate in the cytosol. Geranyltranstransferase (EC 2.5.1.10), encoded by unknown gene and HMPREF9012_RS02260 and unknown genes.
- Farnesyl diphosphate + Isopentenyl diphosphate -> 2-trans,6-trans,10-trans-geranylgeranyl diphosphate(3-) + Diphosphate in the cytosol. Farnesyltranstransferase (EC 2.5.1.29), encoded by HMPREF9012_RS02260.
- Farnesyl diphosphate + Isopentenyl diphosphate -> Diphosphate + trans,trans,cis-Geranylgeranyl diphosphate in the cytosol. Farnesyltranstransferase (Trans, Trans, Cis-Geranylgeranyl Diphosphate-Generating) (EC 2.5.1.-), encoded by HMPREF9012_RS07190 or HMPREF9012_RS00090.